Organism: Escovopsis weberi. Proteins placed by automatic annotation (unreviewed entries).

Other members. Genes: ESCO_005826 (A0A0M9VRW4)

Pathway: S-adenosylmethioninamine biosynthesis (amine and polyamine biosynthesis) in Escovopsis weberi.
